Organism: Tripterygium wilfordii
Source: MapMan bin assignment (PLAZA 5.0)

Genes assigned to this bin (6):
TWI73G0540, TWI09G0581, TWI32G0680, TWI60G0071, TWI74G1601, TWI77G0177

MapMan bin: Chromatin organisation > post-translational histone modification > histone lysine methylation > histone methylation reader activities > histone H3K36 methylation reader (EML)
Identifier: 12.3.3.9.2
Parent bin: Chromatin organisation > post-translational histone modification > histone lysine methylation > histone methylation reader activities
